MapMan bin: Vesicle trafficking > post-Golgi trafficking > vesicle tethering > RAB-GTPase activation > RAB-GTPase-activating protein (RAB-GAP)
Species: Tripterygium wilfordii
Database: MapMan bin assignment (PLAZA 5.0)
Identifier: 22.3.4.2.1
Parent bin: Vesicle trafficking > post-Golgi trafficking > vesicle tethering > RAB-GTPase activation

Genes assigned to this bin (24):
- TWI75G0865
- TWI38G2236
- TWI53G1923
- TWI63G0928
- TWI32G0804
- TWI15G0546
- TWI14G0826
- TWI63G1760
- TWI34G2015
- TWI39G0589
- TWI63G0381
- TWI18G1165
- TWI63G0043
- TWI39G0965
- TWI34G0252
- TWI15G1084
- TWI81G0527
- TWI32G0090
- TWI38G2411
- TWI60G0830
- TWI09G1504
- TWI75G1692
- TWI15G0483
- TWI39G1309
